EMBL GEMs Sphingobium czechense LL01: Glycine, serine, alanine, and threonine metabolism
Organism: Sphingobium czechense LL01
3 reactions and 3 genes.
The model file names no subsystems; reactions are grouped by the subsystem or pathway that their identifiers have in BiGG, VMH, KEGG or MetaCyc, so a group may be only a fragment of its pathway.

reaction | equation | compartment | EC | gene rule | PMID
HSDx | L-Homoserine + Nicotinamide adenine dinucleotide <=> L-Aspartate 4-semialdehyde + H+ + Nicotinamide adenine dinucleotide - reduced | cytosol | 1.1.1.3 | WP_066599695.1 | -
L-allo-Threonine Aldolase | L-Allo-threonine => Acetaldehyde + Glycine | cytosol | 4.1.2.5 | WP_066603023.1 or WP_066606644.1 | -
Threonine aldolase | L-Threonine => Acetaldehyde + Glycine | cytosol | 4.1.2.5 | WP_066603023.1 or WP_066606644.1 | -